GMP biosynthesis in Geodermatophilus tzadiensis

Class: Purine metabolism. Proteins placed by automatic annotation (unreviewed entries).

Sub-pathway: GMP from XMP (L-Gln route)
Step 1 of 1: GMP synthase (glutamine-hydrolyzing) (EC 6.3.5.2). Genes: guaA (LY71_101357, A0A2T0U243)
  XMP + L-glutamine + ATP + H2O = GMP + L-glutamate + AMP + diphosphate + 2 H(+) [RHEA:11680]
